Pathway: Basal transcription factors - Geotrypetes seraphini (Gaboon caecilian)
KEGG pathway gsh03022
Organism: Geotrypetes seraphini (Gaboon caecilian) (Eukaryotes > Animals > Amphibians > Gymnophiona)
Genes are placed on KEGG's reference pathway by orthology. The organism may not use every step.
Class: Genetic Information Processing > Transcription

## Genes
* CDK7 (117353599): cyclin-dependent kinase 7 isoform X1 [K02202; EC 2.7.11.22, 2.7.11.23]
* TBPL1 (117357530): transcription initiation factor TFIID TATA-box-binding protein [K03120]
* TBP (117357924): transcription initiation factor TFIID TATA-box-binding protein [K03120]
* TBPL2 (117364066): transcription initiation factor TFIID TATA-box-binding protein [K03120]
* GTF2I (117349148): transcription initiation factor TFII-I [K03121]
* GTF2A1L (117357336): transcription initiation factor TFIIA large subunit [K03122]
* GTF2A1 (117363358): transcription initiation factor TFIIA large subunit [K03122]
* GTF2A2 (117348466): transcription initiation factor TFIIA small subunit [K03123]
* GTF2B (117346818): transcription initiation factor TFIIB [K03124]
* TAF1 (117360914): transcription initiation factor TFIID subunit 1 isoform X1 [K03125; EC 2.3.1.48, 2.7.11.1]
* TAF12 (117366107): transcription initiation factor TFIID subunit 12 [K03126]
* TAF13 (117358763): transcription initiation factor TFIID subunit 13 [K03127]
* TAF2 (117355658): transcription initiation factor TFIID subunit 2 [K03128]
* TAF4 (117345740): transcription initiation factor TFIID subunit 4 [K03129]
* TAF4B (117353612): transcription initiation factor TFIID subunit 4 [K03129]
* TAF5L (117357451): transcription initiation factor TFIID subunit 5 [K03130]
* TAF5 (117359268): transcription initiation factor TFIID subunit 5 [K03130]
* TAF6 (117350028): transcription initiation factor TFIID subunit 6 [K03131]
* TAF6L (117365007): transcription initiation factor TFIID subunit 6 [K03131]
* TAF7L (117361402): transcription initiation factor TFIID subunit 7 [K03132]
* TAF10 (117361866): transcription initiation factor TFIID subunit 10 [K03134]
* TAF11 (117347281): transcription initiation factor TFIID subunit 11 [K03135]
* GTF2E1 (117359143): transcription initiation factor TFIIE subunit alpha [K03136]
* 117360265: transcription initiation factor TFIIE subunit alpha [K03136]
* GTF2E2 (117346260): transcription initiation factor TFIIE subunit beta [K03137]
* GTF2F1 (117350530): transcription initiation factor TFIIF subunit alpha [K03138]
* GTF2F2 (117362662): transcription initiation factor TFIIF subunit beta [K03139; EC 5.6.2.-]
* GTF2H1 (117352248): transcription initiation factor TFIIH subunit 1 [K03141]
* GTF2H2 (117352237): transcription initiation factor TFIIH subunit 2 [K03142]
* GTF2H3 (117364872): transcription initiation factor TFIIH subunit 3 [K03143]
* GTF2H4 (117346402): transcription initiation factor TFIIH subunit 4 [K03144]
* CCNH (117349200): cyclin H [K06634]
* MNAT1 (117363446): CDK-activating kinase assembly factor MAT1 [K10842]
* 117360795: general transcription and DNA repair factor IIH helicase subunit XPB isoform X1 [K10843; EC 5.6.2.4]
* ERCC2 (117365114): general transcription and DNA repair factor IIH helicase subunit XPD [K10844; EC 5.6.2.3]
* GTF2H5 (117356593): TFIIH basal transcription factor complex TTD-A subunit [K10845]
* TAF9B (117361517): transcription initiation factor TFIID subunit 9 [K14535]
* TAF8 (117347009): transcription initiation factor TFIID subunit 8 [K14649]
* TAF3 (117366952): transcription initiation factor TFIID subunit 3 [K14650]
* TAF15 (117349452): transcription initiation factor TFIID subunit 15 [K14651]
